Organism: Tessaracoccus antarcticus. Proteins placed by automatic annotation (unreviewed entries).

Sub-pathway: UDP-N-acetyl-alpha-D-glucosamine from N-acetyl-alpha-D-glucosamine 1-phosphate
Step 1 of 1: UDP-N-acetylglucosamine diphosphorylase (EC 2.7.7.23); glucosamine-1-phosphate N-acetyltransferase (EC 2.3.1.157). Genes: glmU (EAX62_06305, A0A3M0GKN8)
  N-acetyl-alpha-D-glucosamine 1-phosphate + UTP + H(+) = UDP-N-acetyl-alpha-D-glucosamine + diphosphate [RHEA:13509]
  alpha-D-glucosamine 1-phosphate + acetyl-CoA = N-acetyl-alpha-D-glucosamine 1-phosphate + CoA + H(+) [RHEA:13725]

Pathway: UDP-N-acetyl-alpha-D-glucosamine biosynthesis (nucleotide-sugar biosynthesis) in Tessaracoccus antarcticus.
